Gluconeogenesis in Solidesulfovibrio magneticus RS-1

Class: Carbohydrate biosynthesis. Proteins placed by automatic annotation (unreviewed entries).

Member: fructose-bisphosphatase (EC 3.1.3.11). Genes: fbp (DMR_21630, C4XSD2)
  beta-D-fructose 1,6-bisphosphate + H2O = beta-D-fructose 6-phosphate + phosphate [RHEA:11064]
Member: pyruvate, water dikinase (EC 2.7.9.2). Genes: DMR_28090 (C4XGZ5), DMR_35020 (C4XL52), DMR_37260 (C4XM89), DMR_38720 (C4XN60), DMR_42440 (C4XQ36)
  pyruvate + ATP + H2O = phosphoenolpyruvate + AMP + phosphate + 2 H(+) [RHEA:11364]
Member: triose-phosphate isomerase (EC 5.3.1.1). Genes: tpiA (DMR_18320, C4XQF8)
  D-glyceraldehyde 3-phosphate = dihydroxyacetone phosphate [RHEA:18585]
Member: phosphoenolpyruvate carboxykinase (ATP) (EC 4.1.1.49). Genes: DMR_26700 (C4XUD9)
  oxaloacetate + ATP = phosphoenolpyruvate + ADP + CO2 [RHEA:18617]
